Protein modification > glycosylation > N-linked glycosylation > DPMS dolichol-phosphate-mannose synthase complex > membrane-anchor component DPMS3
Petunia axillaris, MapMan bin assignment (PLAZA 5.0)

Identifier: 18.1.1.2.3
Parent bin: Protein modification > glycosylation > N-linked glycosylation > DPMS dolichol-phosphate-mannose synthase complex

Genes assigned to this bin (1):
- Peaxi162Scf01111g00025
